Organism: Pisum sativum
Source: MapMan bin assignment (PLAZA 5.0)

Genes assigned to this bin (5):
Psat1g033440, Psat4g011880, Psat4g011920, Psat5g282320, Psat7g220840

MapMan bin: RNA processing > RNA surveillance > mRNA deadenylation-dependent decay > mRNA deadenylation > CCR4-NOT complex > component NOT2
Identifier: 16.4.2.1.2.4
Parent bin: RNA processing > RNA surveillance > mRNA deadenylation-dependent decay > mRNA deadenylation > CCR4-NOT complex
